# Citrate cycle (TCA cycle) - Kosakonia sp. MUSA4
KEGG pathway kou00020
Organism: Kosakonia sp. MUSA4 (Prokaryotes > Bacteria > Enterobacteria > Kosakonia)
The steps and any description are KEGG's general ones. This genome's genes are matched to them by orthology.
Class: Metabolism > Carbohydrate metabolism

[Citrate cycle (TCA cycle, Krebs cycle) (module M00009, complete in this genome)]
1. Acetyl-CoA + Oxaloacetate <=> Citrate. Citrate + CoA <=> Acetyl-CoA + H2O + Oxaloacetate (R00351, EC 2.3.3.1, 2.3.3.5). Catalysed by citrate synthase: gltA (C0557_07090); 2-methylcitrate synthase: C0557_04470.
2. Citrate <=> Isocitrate. Citrate <=> cis-Aconitate + H2O (R01325, EC 4.2.1.3). Catalysed by aconitate hydratase 2 / 2-methylisocitrate dehydratase: acnB (C0557_03255); aconitate hydratase A / 2-methylisocitrate dehydratase: acnA (C0557_13110). Then: Isocitrate <=> cis-Aconitate + H2O (R01900, EC 4.2.1.3). Catalysed by aconitate hydratase 2 / 2-methylisocitrate dehydratase: acnB; aconitate hydratase A / 2-methylisocitrate dehydratase: acnA. Alternatively: Citrate <=> Isocitrate (R01324, EC 4.2.1.3). Catalysed by aconitate hydratase 2 / 2-methylisocitrate dehydratase: acnB; aconitate hydratase A / 2-methylisocitrate dehydratase: acnA.
3. Isocitrate => 2-Oxoglutarate. Isocitrate + NADP+ <=> Oxalosuccinate + NADPH + H+ (R01899, EC 1.1.1.42). Catalysed by isocitrate dehydrogenase: C0557_09505, C0557_09525. Then: Oxalosuccinate <=> 2-Oxoglutarate + CO2 (R00268, EC 1.1.1.42). Catalysed by isocitrate dehydrogenase: C0557_09505, C0557_09525. Alternatively: Isocitrate + NADP+ <=> 2-Oxoglutarate + CO2 + NADPH + H+ (R00267, EC 1.1.1.42). Catalysed by isocitrate dehydrogenase: C0557_09505, C0557_09525.
4. 2-Oxoglutarate + Enzyme N6-(lipoyl)lysine => [Dihydrolipoyllysine-residue succinyltransferase] S-succinyldihydrolipoyllysine. 2-Oxoglutarate + Thiamin diphosphate <=> 3-Carboxy-1-hydroxypropyl-ThPP + CO2 (R00621, EC 1.2.4.2). Catalysed by 2-oxoglutarate dehydrogenase E1 component: C0557_07120. Then: 3-Carboxy-1-hydroxypropyl-ThPP + Enzyme N6-(lipoyl)lysine <=> [Dihydrolipoyllysine-residue succinyltransferase] S-succinyldihydrolipoyllysine + Thiamin diphosphate (R03316, EC 1.2.4.2). Catalysed by 2-oxoglutarate dehydrogenase E1 component: C0557_07120. Alternatively: 2-Oxoglutarate + Enzyme N6-(lipoyl)lysine <=> [Dihydrolipoyllysine-residue succinyltransferase] S-succinyldihydrolipoyllysine + CO2 (R01700, EC 1.2.4.2). Catalysed by 2-oxoglutarate dehydrogenase E1 component: C0557_07120.
5. [Dihydrolipoyllysine-residue succinyltransferase] S-succinyldihydrolipoyllysine <=> Succinyl-CoA + Enzyme N6-(dihydrolipoyl)lysine. Succinyl-CoA + Enzyme N6-(dihydrolipoyl)lysine <=> CoA + [Dihydrolipoyllysine-residue succinyltransferase] S-succinyldihydrolipoyllysine (R02570, EC 2.3.1.61). Catalysed by 2-oxoglutarate dehydrogenase E2 component (dihydrolipoamide succinyltransferase): C0557_07125.
6. Enzyme N6-(dihydrolipoyl)lysine <=> Enzyme N6-(lipoyl)lysine. Enzyme N6-(dihydrolipoyl)lysine + NAD+ <=> Enzyme N6-(lipoyl)lysine + NADH + H+ (R07618, EC 1.8.1.4). Catalysed by dihydrolipoyl dehydrogenase: lpdA (C0557_03240).
7. Succinyl-CoA <=> Succinate. ATP + Succinate + CoA <=> ADP + Orthophosphate + Succinyl-CoA (R00405, EC 6.2.1.5). Catalysed by succinyl-CoA synthetase alpha subunit: C0557_07135; succinyl-CoA synthetase beta subunit: C0557_07130.
8. Succinate <=> Fumarate. Quinone + Succinate <=> Hydroquinone + Fumarate (R02164, EC 1.3.5.1). Catalysed by succinate dehydrogenase flavoprotein subunit: C0557_07110; succinate dehydrogenase iron-sulfur subunit: sdhB (C0557_07115); succinate dehydrogenase cytochrome b subunit: sdhC (C0557_07100); succinate dehydrogenase membrane anchor subunit: sdhD (C0557_07105); succinate dehydrogenase flavoprotein subunit: C0557_01040; succinate dehydrogenase iron-sulfur subunit: C0557_01035; succinate dehydrogenase subunit C: C0557_01030; succinate dehydrogenase subunit D: C0557_01025.
9. Fumarate <=> (S)-Malate. (S)-Malate <=> Fumarate + H2O (R01082, EC 4.2.1.2). Catalysed by fumarate hydratase D: C0557_09935; fumarate hydratase, class I: C0557_10750, C0557_14265; fumarate hydratase, class II: fumC (C0557_10755).
10. (S)-Malate => Oxaloacetate. (S)-Malate + NAD+ <=> Oxaloacetate + NADH + H+ (R00342, EC 1.1.1.37). Catalysed by malate dehydrogenase: C0557_23670. Alternatively: (S)-Malate + Quinone <=> Oxaloacetate + Hydroquinone (R00361, EC 1.1.5.4). Catalysed by malate dehydrogenase (quinone): mqo (C0557_14225), mqo (C0557_17125).

[Pyruvate oxidation, pyruvate => acetyl-CoA (module M00307, complete in this genome)]
1. Pyruvate + Thiamin diphosphate => 2-(alpha-Hydroxyethyl)thiamine diphosphate. Pyruvate + Thiamin diphosphate <=> 2-(alpha-Hydroxyethyl)thiamine diphosphate + CO2 (R00014, EC 1.2.4.1). Catalysed by pyruvate dehydrogenase E1 component: aceE (C0557_03230).
2. 2-(alpha-Hydroxyethyl)thiamine diphosphate + Enzyme N6-(lipoyl)lysine <=> [Dihydrolipoyllysine-residue acetyltransferase] S-acetyldihydrolipoyllysine + Thiamin diphosphate (R03270, EC 1.2.4.1). Catalysed by pyruvate dehydrogenase E1 component: aceE.
3. [Dihydrolipoyllysine-residue acetyltransferase] S-acetyldihydrolipoyllysine <=> Acetyl-CoA + Enzyme N6-(dihydrolipoyl)lysine. Acetyl-CoA + Enzyme N6-(dihydrolipoyl)lysine <=> CoA + [Dihydrolipoyllysine-residue acetyltransferase] S-acetyldihydrolipoyllysine (R02569, EC 2.3.1.12). Catalysed by pyruvate dehydrogenase E2 component (dihydrolipoyllysine-residue acetyltransferase): aceF (C0557_03235).
Alternative to steps 1-3: Pyruvate => Acetyl-CoA. Pyruvate + CoA + NAD+ <=> Acetyl-CoA + CO2 + NADH + H+ (R00209, EC 1.2.1.104). Catalysed by pyruvate dehydrogenase E1 component: aceE; dihydrolipoyl dehydrogenase: lpdA; pyruvate dehydrogenase E2 component (dihydrolipoyllysine-residue acetyltransferase): aceF. Alternatively: 2 Reduced ferredoxin + Acetyl-CoA + CO2 + 2 H+ <=> 2 Oxidized ferredoxin + Pyruvate + CoA (R01196, EC 1.2.7.1). Catalysed by pyruvate-ferredoxin/flavodoxin oxidoreductase: nifJ (C0557_11600), nifJ (C0557_12885). Alternatively: Pyruvate + CoA + Oxidized flavodoxin <=> Acetyl-CoA + CO2 + Reduced flavodoxin (R10866, EC 1.2.8.1). Catalysed by pyruvate-ferredoxin/flavodoxin oxidoreductase: nifJ.
4. Enzyme N6-(dihydrolipoyl)lysine <=> Enzyme N6-(lipoyl)lysine. Reaction R07618 (lpdA), as in step 6 of module M00009.

[Further reactions]
Oxaloacetate => Phosphoenolpyruvate. ATP + Oxaloacetate <=> ADP + Phosphoenolpyruvate + CO2 (R00341, EC 4.1.1.49). Catalysed by phosphoenolpyruvate carboxykinase (ATP): pckA (C0557_24420).

[Modules complete in this genome]
Citrate cycle, first carbon oxidation, oxaloacetate => 2-oxoglutarate (M00010)
Citrate cycle, second carbon oxidation, 2-oxoglutarate => oxaloacetate (M00011)
Gluconeogenesis, oxaloacetate => fructose-6P (M00003)
Citrate cycle (TCA cycle, Krebs cycle) (M00009)
Pyruvate oxidation, pyruvate => acetyl-CoA (M00307)
